Organism: Halomonas daqiaonensis. Proteins placed by automatic annotation (unreviewed entries).

Sub-pathway: XMP from xanthine
Step 1 of 1: xanthine phosphoribosyltransferase (EC 2.4.2.22); hypoxanthine phosphoribosyltransferase (EC 2.4.2.8). Genes: gpt (SAMN04488129_10290, A0A1H7GXC5)
  XMP + diphosphate = xanthine + 5-phospho-alpha-D-ribose 1-diphosphate [RHEA:10800]
  GMP + diphosphate = guanine + 5-phospho-alpha-D-ribose 1-diphosphate [RHEA:25424]
  IMP + diphosphate = hypoxanthine + 5-phospho-alpha-D-ribose 1-diphosphate [RHEA:17973]

Pathway: XMP biosynthesis via salvage pathway (purine metabolism) in Halomonas daqiaonensis.
